7-cyano-7-deazaguanine biosynthesis in Oceanobacillus zhaokaii

Class: Purine metabolism. Proteins placed by automatic annotation (unreviewed entries).

Member: 7-cyano-7-deazaguanine synthase (EC 6.3.4.20). Genes: queC (CUC15_06120, A0A345PET8)
  7-carboxy-7-carbaguanine + NH4(+) + 2 ATP = 7-cyano-7-carbaguanine + 2 AMP + 2 diphosphate + 2 H(+) [RHEA:27982]
